miRNA biogenesis
Organism: Rattus norvegicus. WikiPathways WP2338.
This pathway was inferred from Homo sapiens pathway WP2338.gpml (WP2338_r137786) with a 100.0% conversion rate.
Classified as: microRNA pathway; classic metabolic pathway

microRNA biogenesis + an example of a miRBase entry.
As an example immature hsa-mir-146a is shown
 
Proteins on this pathway have targeted assays available via the CPTAC Assay Portal.

Interactions (the order is not curated; it follows the arrows of the diagram):
1. 5'; 3' is converted to 3'; 5'
2. 5'; 3' is converted to 5'; 3'
3. pri-miRNAs [nucleus] is converted to 5'; 3'
4. 5'; 3' is converted to 5'

Genes and proteins (6): Ran, Xpo5, Drosha, Dicer1, Dgcr8, Tarbp2

Metabolites: GTP (HMDB0001440)

Diagram labels: Transcription; Stem-loop sequence hsa-mir-146a Accession: MI0000477 Previous: hsa-mir-146; RNA polymerase II; pre-miRNA; Cytoplasm; Nucleus; miRNA duplex; Mature sequence hsa-miR-146a-5p Accession: MIMAT0000449 Previous: hsa-miR-146;hsa-miR-146a
References:
- Wienholds E et al. (2005) MicroRNA function in animal development. FEBS Lett. PMID 16111679
- Yang JS et al. (2011) Widespread regulatory activity of vertebrate microRNA* species. RNA. PMID 21177881